Organism: Bifidobacterium tibiigranuli. Proteins placed by automatic annotation (unreviewed entries).

Member: tRNA (guanine(46)-N(7))-methyltransferase (EC 2.1.1.33). Genes: trmB (DDE84_07195, A0A5N6RV57)
  guanosine(46) in tRNA + S-adenosyl-L-methionine = N(7)-methylguanosine(46) in tRNA + S-adenosyl-L-homocysteine [RHEA:42708]

Pathway: N(7)-methylguanine-tRNA biosynthesis (trna modification) in Bifidobacterium tibiigranuli.
